Organism: Lotus japonicus
Source: MapMan bin assignment (MapMan store resource 543)

Acetyl-CoA C-acyltransferase (3):
lotjagi4g1v0005700, lotjagi6g1v0024400, lotjagi1g1v0005300

3-hydroxy-3-methylglutaryl-CoA synthase (3):
lotjagi2g1v0151200 lotjagi2g1v0430500 lotjagi4g1v0218500

3-hydroxy-3-methylglutaryl-CoA reductase (3):
lotjagi1g1v0058300, lotjagi2g1v0352700, lotjagi4g1v0140100_lc

Phosphomevalonate kinase (2):
lotjagi1g1v0286000_lc, lotjagi1g1v0283600

Diphosphate decarboxylase (1):
lotjagi5g1v0345200

Isopentenyl diphosphate isomerase (1):
lotjagi1g1v0485600

MapMan bin: Secondary metabolism > terpenoids > mevalonate pathway
Identifier: 9.1.1
Parent bin: Secondary metabolism > terpenoids
Child terms with annotated genes: Secondary metabolism > terpenoids > mevalonate pathway > acetyl-CoA C-acyltransferase (3); Secondary metabolism > terpenoids > mevalonate pathway > 3-hydroxy-3-methylglutaryl-CoA synthase (3); Secondary metabolism > terpenoids > mevalonate pathway > 3-hydroxy-3-methylglutaryl-CoA reductase (3); Secondary metabolism > terpenoids > mevalonate pathway > phosphomevalonate kinase (2); Secondary metabolism > terpenoids > mevalonate pathway > mevalonate diphosphate decarboxylase (1); Secondary metabolism > terpenoids > mevalonate pathway > isopentenyl diphosphate isomerase (1)
